Biotin biosynthesis in Micromonospora pallida

Class: Cofactor biosynthesis. Proteins placed by automatic annotation (unreviewed entries).

Sub-pathway: 7,8-diaminononanoate from 8-amino-7-oxononanoate (SAM route)
Step 1 of 1: adenosylmethionine--8-amino-7-oxononanoate transaminase (EC 2.6.1.62). Genes: bioA (GA0074692_2939, A0A1C6SMD4)
  (8S)-8-amino-7-oxononanoate + S-adenosyl-L-methionine = S-adenosyl-4-methylsulfanyl-2-oxobutanoate + (7R,8S)-7,8-diammoniononanoate [RHEA:16861]

Sub-pathway: biotin from 7,8-diaminononanoate
Step 1 of 2: dethiobiotin synthase (EC 6.3.3.3). Genes: bioD (GA0074692_3411, A0A1C6SUI2)
  (7R,8S)-7,8-diammoniononanoate + CO2 + ATP = (4R,5S)-dethiobiotin + ADP + phosphate + 3 H(+) [RHEA:15805]
Step 2 of 2: biotin synthase (EC 2.8.1.6). Genes: bioB (GA0074692_3413, A0A1C6SU67)
  (4R,5S)-dethiobiotin + (sulfur carrier)-SH + 2 reduced [2Fe-2S]-[ferredoxin] + 2 S-adenosyl-L-methionine = (sulfur carrier)-H + biotin + 2 5'-deoxyadenosine + 2 L-methionine + 2 oxidized [2Fe-2S]-[ferredoxin] [RHEA:22060]
